L-histidine degradation into L-glutamate in Streptomyces sedi

Class: Amino-acid degradation. Proteins placed by automatic annotation (unreviewed entries).

Sub-pathway: N-formimidoyl-L-glutamate from L-histidine
Step 1 of 3: histidine ammonia-lyase (EC 4.3.1.3). Genes: hutH (FH715_16670, A0A5C4V041)
  L-histidine = trans-urocanate + NH4(+) [RHEA:21232]
Step 2 of 3: urocanate hydratase (EC 4.2.1.49). Genes: hutU (FH715_24590, A0A5C4US34)
  4-imidazolone-5-propanoate = trans-urocanate + H2O [RHEA:13101]
Step 3 of 3: imidazolonepropionase (EC 3.5.2.7). Genes: hutI (FH715_24605, A0A5C4URL8)
  4-imidazolone-5-propanoate + H2O = N-formimidoyl-L-glutamate [RHEA:23660]
